Organism: Thermocrinis albus DSM 14484. Proteins placed by automatic annotation (unreviewed entries).

Other members. Genes: Thal_1444 (D3SMU3)

Pathway: tetrahydrofolate biosynthesis (cofactor biosynthesis) in Thermocrinis albus DSM 14484.
